# Protein modification > phosphorylation > TKL protein kinase superfamily

Organism: Oryza sativa ssp. japonica
Source: MapMan bin assignment (PLAZA 5.0)

Protein modification > phosphorylation > TKL protein kinase superfamily > protein kinase (LRR-I) (5):
LOC4344629, LOC4340765, LOC4343639, LOC4351245, LOC4349536

Protein modification > phosphorylation > TKL protein kinase superfamily > LRR-X protein kinase families (29):
LOC107275628, LOC107276087, LOC112936000, LOC4324355, LOC4324691, LOC4328081, LOC4328336, LOC4328339, LOC4328340, LOC4328342, LOC4330050, LOC4336221, LOC4337364, LOC4338797, LOC4341910, LOC4341911, LOC4341912, LOC4342205, LOC4342694, LOC4343798, LOC4346640, LOC4347982, LOC4350208, LOC4351679, LOC9267729,
LOC9272003, LRK3, LRK7, LRK8

Protein modification > phosphorylation > TKL protein kinase superfamily > protein kinase (LRR-XI) (20):
LOC9268663, LOC4326367, LOC4343304, LOC4345707, LOC4342345, LOC4350138, LOC4345424, LOC4341409, LOC4346740, LOC4336131, LOC4342080, LOC4335004, LOC4325091, LOC4342417, LOC4327633, LOC4332141, LOC4352873, LOC4345915, LOC4328049, LOC4334273

Protein modification > phosphorylation > TKL protein kinase superfamily > protein kinase (LRR-XII) (48):
LOC107275524 LOC107275653 LOC107276079 LOC107276401 LOC107276445 LOC107276510 LOC107276520 LOC107276755 LOC107276838 LOC107277108 LOC107277962 LOC112935989 LOC136354051 LOC4323882 LOC4328700 LOC4328722 LOC4328724 LOC4328808 LOC4329642 LOC4330078 LOC4337016 LOC4341380 LOC4342285 LOC4345065 LOC4347998
LOC4348346 LOC4348855 LOC4349902 LOC4349912 LOC4350043 LOC4350749 LOC4350958 LOC4351165 LOC9266358 LOC9266952 LOC9268090 LOC9269236 LOC9270444 LOC9270998 LOC9271075 LOC9271745 LOC9271893 LOC9272400 Os08g0247700 Os11g0172150 Os11g0173900 Os11g0568800 Os11g0695000

Protein modification > phosphorylation > TKL protein kinase superfamily > LRR-XIII protein kinase families (6):
- LOC4326761 (receptor-like serine/threonine-protein kinase At1g78530)
- LOC4330905 (LRR receptor-like serine/threonine-protein kinase ERECTA)
- LOC4332359 (LRR receptor-like serine/threonine-protein kinase FEI 1)
- LOC4340000 (LRR receptor-like serine/threonine-protein kinase SIK1)
- LOC4340427 (LRR receptor-like serine/threonine-protein kinase ER1)
- LOC4352904 (LRR receptor-like serine/threonine-protein kinase FEI 1)

Protein modification > phosphorylation > TKL protein kinase superfamily > protein kinase (LRR-XIV) (3):
- LOC4333955 (probable LRR receptor-like serine/threonine-protein kinase At2g16250)
- LOC9266449 (probable LRR receptor-like serine/threonine-protein kinase At2g16250)
- LOC4334271 (probable LRR receptor-like serine/threonine-protein kinase At2g16250)

Protein modification > phosphorylation > TKL protein kinase superfamily > protein kinase (LRR-XV) (6):
LOC4326546 LOC4328792 LOC4328793 LOC4334156 LOC4341290 LOC4343832

Protein modification > phosphorylation > TKL protein kinase superfamily > protein kinase (CrlRLK1) (17):
- LOC9268893 (receptor-like protein kinase FERONIA)
- LOC4338398 (receptor-like protein kinase FERONIA)
- LOC4324079 (receptor-like protein kinase HERK 1)
- LOC4338403 (receptor-like protein kinase FERONIA)
- LOC4332446 (receptor-like protein kinase HERK 1)
- LOC107275259 (probable receptor-like protein kinase At5g24010)
- LOC4337023 (probable receptor-like protein kinase At1g30570)
- LOC107276688 (probable receptor-like protein kinase At5g61350)
- LOC4327115 (receptor-like protein kinase ANXUR1)
- LOC4331454 (probable receptor-like protein kinase At5g24010)
- LOC107275938 (probable receptor-like protein kinase At2g21480)
- LOC4332743 (receptor-like protein kinase FERONIA)
- LOC4342396 (probable receptor-like protein kinase At1g30570)
- LOC4325600 (receptor-like protein kinase FERONIA)
- LOC4340933 (receptor-like protein kinase HERK 1)
- LOC4338290 (receptor-like protein kinase FERONIA)
- LOC4338399 (receptor-like protein kinase FERONIA)

Protein modification > phosphorylation > TKL protein kinase superfamily > protein kinase (DUF26) (33):
- LOC4343987 (cysteine-rich receptor-like protein kinase 6)
- LOC4343491 (cysteine-rich receptor-like protein kinase 6)
- LOC4343986 (cysteine-rich receptor-like protein kinase 6)
- LOC4343483 (cysteine-rich receptor-like protein kinase 6)
- LOC4343481 (cysteine-rich receptor-like protein kinase 6)
- LOC4348064 (cysteine-rich receptor-like protein kinase 10)
- LOC4337704 (cysteine-rich receptor-like protein kinase 2)
- LOC4343480 (cysteine-rich receptor-like protein kinase 6)
- LOC4343479 (cysteine-rich receptor-like protein kinase 6)
- LOC4343469 (receptor-like serine/threonine-protein kinase SD1-6)
- LOC4343486 (cysteine-rich receptor-like protein kinase 6)
- LOC4348065 (cysteine-rich receptor-like protein kinase 4)
- LOC107275913 (cysteine-rich receptor-like protein kinase 10)
- Os01g0535400
- LOC4350486 (cysteine-rich receptor-like protein kinase 42)
- LOC4352751 (L-type lectin-domain containing receptor kinase IX.1)
- LOC4343504 (cysteine-rich receptor-like protein kinase 10)
- LOC4343475 (cysteine-rich receptor-like protein kinase 6)
- LOC9267017 (cysteine-rich receptor-like protein kinase 10)
- LOC4350862 (cysteine-rich receptor-like protein kinase 6)
- LOC4352754 (L-type lectin-domain containing receptor kinase IX.1)
- LOC4343499 (cysteine-rich receptor-like protein kinase 10)
- LOC4343501 (cysteine-rich receptor-like protein kinase 10)
- LOC4343500 (cysteine-rich receptor-like protein kinase 6)
- LOC4343474 (cysteine-rich receptor-like protein kinase 10)
- LOC4343498 (cysteine-rich receptor-like protein kinase 10)
- LOC4343493 (cysteine-rich receptor-like protein kinase 10)
- LOC4343506 (cysteine-rich receptor-like protein kinase 6)
- LOC9270112 (G-type lectin S-receptor-like serine/threonine-protein kinase At4g03230)
- LOC107277921 (cysteine-rich receptor-like protein kinase 19)
- LOC4339183 (cysteine-rich receptor-like protein kinase 15)
- LOC4343505 (cysteine-rich receptor-like protein kinase 6)
- LOC4343466 (cysteine-rich receptor-like protein kinase 10)

Protein modification > phosphorylation > TKL protein kinase superfamily > protein kinase (Extensin) (5):
- LOC4327321 (receptor-like serine/threonine-protein kinase ALE2)
- LOC4331134 (receptor-like serine/threonine-protein kinase ALE2)
- LOC4338080 (probable serine/threonine-protein kinase PBL7)
- LOC4338714 (probable serine/threonine-protein kinase PBL7)
- Os01g0253100

Protein modification > phosphorylation > TKL protein kinase superfamily > protein kinase (L-lectin) (51):
- LOC107275741 (L-type lectin-domain containing receptor kinase SIT2-like)
- LOC107275881 (L-type lectin-domain containing receptor kinase SIT2-like)
- LOC107276096 (L-type lectin-domain containing receptor kinase SIT2-like)
- LOC107276906 (L-type lectin-domain containing receptor kinase S.4)
- LOC107277651 (L-type lectin-domain containing receptor kinase IX.1)
- LOC107278249 (L-type lectin-domain containing receptor kinase SIT2-like)
- LOC107278636 (L-type lectin-domain containing receptor kinase SIT2-like)
- LOC107281559 (L-type lectin-domain containing receptor kinase SIT2)
- LOC112939616 (uncharacterized LOC112939616)
- LOC112939838 (probable L-type lectin-domain containing receptor kinase S.5)
- LOC4326435 (L-type lectin-domain containing receptor kinase IX.1)
- LOC4329084 (L-type lectin-domain containing receptor kinase SIT2-like)
- LOC4329292 (probable L-type lectin-domain containing receptor kinase S.7)
- LOC4330111 (L-type lectin-domain containing receptor kinase SIT1-like)
- LOC4330502 (probable L-type lectin-domain containing receptor kinase S.5)
- LOC4330504 (probable L-type lectin-domain containing receptor kinase S.5)
- LOC4334265 (L-type lectin-domain containing receptor kinase SIT2-like)
- LOC4334614 (L-type lectin-domain containing receptor kinase SIT2-like)
- LOC4335391 (L-type lectin-domain containing receptor kinase IX.1)
- LOC4336489 (L-type lectin-domain containing receptor kinase SIT2-like)
- LOC4336490 (L-type lectin-domain containing receptor kinase SIT2-like)
- LOC4337673 (L-type lectin-domain containing receptor kinase VIII.2)
- LOC4340458 (L-type lectin-domain containing receptor kinase SIT2-like)
- LOC4340773 (probable L-type lectin-domain containing receptor kinase S.7)
- LOC4342321 (L-type lectin-domain containing receptor kinase SIT2-like)
- LOC4342322 (L-type lectin-domain containing receptor kinase SIT2-like)
- LOC4343654 (L-type lectin-domain containing receptor kinase IX.1)
- LOC4343699 (L-type lectin-domain containing receptor kinase IV.3)
- LOC4344555 (L-type lectin-domain containing receptor kinase IX.1)
- LOC4344556 (L-type lectin-domain containing receptor kinase IX.1)
- LOC4344557 (L-type lectin-domain containing receptor kinase IX.1)
- LOC4344558 (L-type lectin-domain containing receptor kinase IX.1)
- LOC4344560 (L-type lectin-domain containing receptor kinase IX.1)
- LOC4344563 (L-type lectin-domain containing receptor kinase IX.1)
- LOC4346770 (L-type lectin-domain containing receptor kinase IX.1)
- LOC4348726 (L-type lectin-domain containing receptor kinase SIT2-like)
- LOC4349226 (L-type lectin-domain containing receptor kinase SIT2-like)
- LOC9268564 (L-type lectin-domain containing receptor kinase SIT2-like)
- LOC9269147 (L-type lectin-domain containing receptor kinase SIT2)
- LOC9270958 (L-type lectin-domain containing receptor kinase SIT2-like)
- LOC9271152 (probable L-type lectin-domain containing receptor kinase S.7)
- Os03g0258000
- Os03g0772700
- Os07g0130200
- Os07g0130800
- Os07g0133000
- Os07g0283125
- Os08g0124600
- Os09g0268100
- Os10g0442000
- SIT3

Protein modification > phosphorylation > TKL protein kinase superfamily > protein kinase (LRR-II) (9):
LOC4327640, LOC4328829, LOC4329032, LOC4336035, LOC4340544, LOC4340743, LOC4344785, LOC4344796, LOC4350894

Protein modification > phosphorylation > TKL protein kinase superfamily > protein kinase (LRK10-1-like) (5):
- LOC4325670 (LEAF RUST 10 DISEASE-RESISTANCE LOCUS RECEPTOR-LIKE PROTEIN KINASE-like 1.2)
- LOC4325700 (LEAF RUST 10 DISEASE-RESISTANCE LOCUS RECEPTOR-LIKE PROTEIN KINASE-like 1.2)
- LOC4327947 (LEAF RUST 10 DISEASE-RESISTANCE LOCUS RECEPTOR-LIKE PROTEIN KINASE-like 1.2)
- LOC4339529 (LEAF RUST 10 DISEASE-RESISTANCE LOCUS RECEPTOR-LIKE PROTEIN KINASE-like 1.2)
- Os04g0113100

Protein modification > phosphorylation > TKL protein kinase superfamily > protein kinase (LysM) (8):
- LOC4341567 (protein LYK5)
- LOC4327211 (lysM domain receptor-like kinase 3)
- LOC9272540 (lysM domain receptor-like kinase 4)
- LOC4346173 (chitin elicitor receptor kinase 1-like)
- LOC4347922 (chitin elicitor receptor kinase 1)
- LOC107276502 (cysteine-rich receptor-like protein kinase 44)
- LOC107277087 (serine/threonine receptor-like kinase NFP)
- LOC4331165 (protein LYK5)

Protein modification > phosphorylation > TKL protein kinase superfamily > protein kinase (PERK) (13):
- LOC9272126 (proline-rich receptor-like protein kinase PERK4)
- LOC4338122 (proline-rich receptor-like protein kinase PERK1)
- LOC107275896 (proline-rich receptor-like protein kinase PERK8)
- LOC4333279 (proline-rich receptor-like protein kinase PERK13)
- LOC4327884 (proline-rich receptor-like protein kinase PERK8)
- LOC4324628 (proline-rich receptor-like protein kinase PERK2)
- LOC4332378 (proline-rich receptor-like protein kinase PERK1)
- LOC4327179 (proline-rich receptor-like protein kinase PERK1)
- LOC4326137 (proline-rich receptor-like protein kinase PERK8)
- LOC9271877 (proline-rich receptor-like protein kinase PERK2)
- LOC9268745 (proline-rich receptor-like protein kinase PERK4)
- LOC4341066 (proline-rich receptor-like protein kinase PERK12)
- LOC4347953 (proline-rich receptor-like protein kinase PERK4)

Protein modification > phosphorylation > TKL protein kinase superfamily > protein kinase (RKF3) (3):
LOC4325000 LOC4325430 LOC4338843

Protein modification > phosphorylation > TKL protein kinase superfamily > G-Lectin protein kinase families (71):
LOC107275586, LOC107275669, LOC107275678, LOC107275710, LOC107275789, LOC107275903, LOC107275983, LOC107276012, LOC107276022, LOC107276023, LOC107276251, LOC107276737, LOC107276972, LOC107277300, LOC107278048, LOC112936011, LOC112936134, LOC4324885, LOC4324909, LOC4326329, LOC4326332, LOC4326333, LOC4326336, LOC4327038, LOC4327060,
LOC4333141, LOC4334716, LOC4334898, LOC4334899, LOC4335421, LOC4335566, LOC4335824, LOC4335826, LOC4335830, LOC4335831, LOC4337108, LOC4337118, LOC4337119, LOC4337120, LOC4337121, LOC4337122, LOC4337123, LOC4337251, LOC4337915, LOC4337918, LOC4337919, LOC4339237, LOC4340233, LOC4340238, LOC4341092,
LOC4341368, LOC4341458, LOC4342594, LOC4343546, LOC4343549, LOC4347784, LOC4347788, LOC4348360, LOC4349689, LOC4349690, LOC4351410, LOC4351913, LOC4352385, LOC9268658, LOC9269356, LOC9269484, LOC9269600, LOC9270084, LOC9271091, LOC9272270, Os12g0130200

Protein modification > phosphorylation > TKL protein kinase superfamily > protein kinase (WAK/WAKL) (90):
LOC4331100, LOC4331078, LOC107276480, Os09g0471550, LOC107275465, LOC4338400, LOC9266348, LOC4337729, OsRLCK374, LOC4350715, Os10g0116701, LOC4330060, LOC107275666, LOC4334989, LOC4335581, LOC4340086, Os10g0162840, LOC4336860, LOC4348206, OsWAK101, LOC4332120, LOC9267048, LOC4347988, LOC107275746, LOC9267263,
Os08g0365800, LOC4345957, LOC107275705, LOC4335593, LOC112936966, Os04g0369600, LOC4350717, LOC4334735, LOC107275485, LOC107277669, LOC107276842, LOC4336861, LOC4330026, LOC107276375, LOC4347339, LOC107276922, LOC4352788, LOC9268076, LOC4352790, LOC4347975, LOC9271391, LOC9266455, LOC9271894, LOC4351159, OsWAK114,
Os02g0624100, LOC4343284, LOC107276055, OsWAK102, LOC4328047, LOC4347337, LOC9269073, LOC4325722, LOC107275972, LOC9270747, LOC9270668, LOC9266916, Os09g0339300, LOC4343282, LOC107276036, LOC9272352, LOC4335587, LOC4335352, LOC4348124, LOC4347857, LOC4345956, LOC9272599, OsWAK72, LOC9269553, Os09g0373800,
LOC4351938, LOC4336862, LOC4335580, LOC4347856, LOC4348125, LOC107275823, LOC4347859, LOC9267092, LOC4347341, LOC9272252, OsRLCK225, LOC4352786, LOC4352691, LOC107278007, Os02g0808100

Protein modification > phosphorylation > TKL protein kinase superfamily > protein kinase (Crinkly-like) (5):
LOC4335925 LOC4333525 LOC4344473 LOC9268652 LOC9266041

Protein modification > phosphorylation > TKL protein kinase superfamily > protein kinase (C-Lectin) (1):
LOC4326291

Protein modification > phosphorylation > TKL protein kinase superfamily > protein kinase (Thaumatin) (2):
- LOC9269575 (probable receptor-like protein kinase At5g20050)
- LOC9271284 (alpha-amylase/trypsin inhibitor)

Protein modification > phosphorylation > TKL protein kinase superfamily > URK kinase families (4):
- LOC4337490 (probable receptor-like protein kinase At1g49730)
- LOC4342445 (probable receptor-like protein kinase At1g49730)
- LOC4348390 (probably inactive receptor-like protein kinase At2g46850)
- LOC9268361 (probable receptor-like protein kinase At1g49730)

Protein modification > phosphorylation > TKL protein kinase superfamily > protein kinase (LRR-III) (23):
- LOC4342391 (LRR receptor-like serine/threonine-protein kinase GHR1)
- LOC4345982 (receptor protein kinase-like protein ZAR1)
- LOC4350326 (receptor protein kinase-like protein ZAR1)
- LOC4339119 (probable inactive receptor kinase At5g58300)
- LOC4346347 (putative kinase-like protein TMKL1)
- LOC4323994 (receptor protein kinase-like protein ZAR1)
- LOC4344301 (probable inactive receptor kinase At5g58300)
- LOC4340402 (pollen receptor-like kinase 3)
- LOC4332740 (probable inactive receptor kinase At5g58300)
- LOC4327723 (probable inactive receptor kinase At2g26730)
- LOC4349565 (probable leucine-rich repeat receptor-like protein kinase IMK3)
- LOC4337221 (probable inactive receptor kinase At5g67200)
- LOC4332550 (probable leucine-rich repeat receptor-like protein kinase IMK3)
- LOC4341615 (probable LRR receptor-like serine/threonine-protein kinase At4g37250)
- LOC4350943 (pollen receptor-like kinase 3)
- LOC4336071 (probable inactive receptor kinase RLK902)
- LOC4330196 (putative kinase-like protein TMKL1)
- LOC4351275 (probable leucine-rich repeat receptor-like protein kinase IMK3)
- LOC4351846 (receptor protein kinase-like protein ZAR1)
- LOC4340783 (leucine-rich repeat receptor-like serine/threonine/tyrosine-protein kinase SOBIR1)
- LOC4326708 (probable inactive receptor kinase At4g23740)
- LOC4346389 (probable LRR receptor-like serine/threonine-protein kinase At4g37250)
- LOC4346994 (probable inactive receptor kinase RLK902)

Protein modification > phosphorylation > TKL protein kinase superfamily > protein kinase (MAP3K-RAF) (38):
- LOC107277022 (serine/threonine/tyrosine-protein kinase HT1)
- LOC4324956 (integrin-linked protein kinase 1)
- LOC4325541 (serine/threonine/tyrosine-protein kinase HT1)
- LOC4325909 (probable serine/threonine-protein kinase SIS8)
- LOC4326554 (serine/threonine-protein kinase 52)
- LOC4327068 (serine/threonine/tyrosine-protein kinase HT1)
- LOC4328109 (serine/threonine-protein kinase STY46)
- LOC4328462 (serine/threonine-protein kinase STY13)
- LOC4328848 (serine/threonine-protein kinase EDR1)
- LOC4329527 (serine/threonine-protein kinase CTR1)
- LOC4329848 (serine/threonine-protein kinase STY13)
- LOC4329937 (integrin-linked protein kinase 1)
- LOC4330701 (probable serine/threonine-protein kinase SIS8)
- LOC4331696 (serine/threonine-protein kinase EDR1)
- LOC4334086 (serine/threonine-protein kinase 52)
- LOC4334561 (serine/threonine/tyrosine-protein kinase HT1)
- LOC4336935 (serine/threonine-protein kinase STY13)
- LOC4336952 (serine/threonine-protein kinase CTR1)
- LOC4339702 (serine/threonine-protein kinase STY13)
- LOC4340578 (probable serine/threonine-protein kinase SIS8)
- LOC4340765 (calcium/calmodulin-regulated receptor-like kinase 2)
- LOC4341603 (serine/threonine/tyrosine-protein kinase HT1)
- LOC4341659 (uncharacterized LOC4341659)
- LOC4341763 (serine/threonine-protein kinase STY13)
- LOC4342105 (serine/threonine-protein kinase STY46)
- LOC4343216 (serine/threonine-protein kinase STY17)
- LOC4344006 (serine/threonine-protein kinase VIK)
- LOC4344967 (serine/threonine-protein kinase STY13)
- LOC4347749 (serine/threonine-protein kinase STY46)
- LOC4348694 (serine/threonine-protein kinase EDR1)
- LOC4351586 (serine/threonine-protein kinase STY46)
- LOC4352687 (uncharacterized LOC4352687)
- LOC4352742 (serine/threonine-protein kinase 52)
- LOC9267443 (serine/threonine-protein kinase 54)
- LOC9270313 (serine/threonine-protein kinase CTR1)
- LOC9270595 (serine/threonine-protein kinase STY8)
- Os06g0181200
- Os07g0203925

Protein modification > phosphorylation > TKL protein kinase superfamily > MLK protein kinase families (4):
LOC4326630, LOC4341621, LOC4326869, LOC4339754

Protein modification > phosphorylation > TKL protein kinase superfamily > protein kinase (PERK-related) (2):
- LOC4324606 (inactive protein kinase SELMODRAFT_444075)
- LOC9267456 (inactive protein kinase SELMODRAFT_444075)

Protein modification > phosphorylation > TKL protein kinase superfamily > receptor-like protein kinase (RLCK-II) (1):
LOC4327615

Protein modification > phosphorylation > TKL protein kinase superfamily > receptor-like protein kinase (RLCK-IV) (4):
LOC4331177, LOC4331625, LOC4346430, LOC9269222

Protein modification > phosphorylation > TKL protein kinase superfamily > receptor-like protein kinase (RLCK-V) (12):
LOC4326674, LOC4331464, LOC4338900, LOC4329618, LOC4335864, LOC4351277, LOC4324601, LOC4349567, LOC4332136, LOC4349010, LOC4326850, LOC4326992

Protein modification > phosphorylation > TKL protein kinase superfamily > receptor-like protein kinase (RLCK-VI) (8):
- LOC4341767 (receptor-like cytosolic serine/threonine-protein kinase RBK1)
- LOC4334727 (uncharacterized LOC4334727)
- LOC4341917 (probable receptor-like serine/threonine-protein kinase At5g57670)
- LOC4345074 (probable receptor-like serine/threonine-protein kinase At5g57670)
- LOC4332213 (protein kinase STUNTED)
- LOC4337248 (probable receptor-like serine/threonine-protein kinase At5g57670)
- LOC107275798 (protein kinase STUNTED)
- LOC4349986 (protein kinase STUNTED)

Protein modification > phosphorylation > TKL protein kinase superfamily > RLCK-VII receptor-like protein kinase families (49):
LOC107275740, LOC4325868, LOC4326237, LOC4326402, LOC4326523, LOC4327667, LOC4328095, LOC4329463, LOC4330163, LOC4330270, LOC4331163, LOC4331264, LOC4331506, LOC4331688, LOC4331822, LOC4332405, LOC4332462, LOC4332906, LOC4333082, LOC4334605, LOC4335687, LOC4336548, LOC4337593, LOC4337675, LOC4339030,
LOC4339220, LOC4340260, LOC4340422, LOC4341761, LOC4341982, LOC4342066, LOC4342126, LOC4343886, LOC4344229, LOC4344340, LOC4344400, LOC4345755, LOC4346848, LOC4347179, LOC4347684, LOC4347926, LOC4348546, LOC4348579, LOC4348697, LOC4348733, LOC4349633, LOC4351357, LOC9268653, OsRLCK177

Protein modification > phosphorylation > TKL protein kinase superfamily > RLCK-VIII receptor-like protein kinase families (8):
- LOC112936004 (probable protein kinase At2g41970)
- LOC4325029 (PTI1-like tyrosine-protein kinase 1)
- LOC4326993 (pto-interacting protein 1)
- LOC4328043 (receptor-like serine/threonine-protein kinase NCRK)
- LOC4329704 (probable protein kinase At2g41970)
- LOC4332124 (probable protein kinase At2g41970)
- LOC4334756 (PTI1-like tyrosine-protein kinase 1)
- LOC4337734 (pto-interacting protein 1)

Protein modification > phosphorylation > TKL protein kinase superfamily > RLCK-IX receptor-like protein kinase families (19):
- LOC4347907 (U-box domain-containing protein 33)
- LOC4326796 (probable leucine-rich repeat receptor-like protein kinase At5g49770)
- LOC4349299 (U-box domain-containing protein 70-like)
- LOC4330243 (U-box domain-containing protein 33)
- LOC4331285 (U-box domain-containing protein 52)
- LOC4349302 (U-box domain-containing protein 33)
- LOC4347909 (U-box domain-containing protein 33)
- LOC4338590 (probable receptor-like protein kinase At2g39360)
- LOC4328325 (U-box domain-containing protein 52)
- LOC4330956 (U-box domain-containing protein 52)
- LOC4347936 (U-box domain-containing protein 33)
- LOC4340071 (U-box domain-containing protein 35)
- LOC4341362 (U-box domain-containing protein 34)
- LOC4331192 (U-box domain-containing protein 33)
- LOC4324197 (U-box domain-containing protein 35)
- LOC4328739 (U-box domain-containing protein 35)
- LOC4326937 (probable serine/threonine-protein kinase PBL7)
- LOC4349386 (U-box domain-containing protein 35)
- LOC4340220 (U-box domain-containing protein 70-like)

Protein modification > phosphorylation > TKL protein kinase superfamily > protein kinase (LRR-IV) (3):
- LOC4323851 (LRR receptor kinase BAK1)
- LOC4340032 (LRR receptor kinase SERK2-like)
- LOC4344526 (LRR receptor kinase BAK1)

Protein modification > phosphorylation > TKL protein kinase superfamily > receptor-like protein kinase (RLCK-X) (2):
- LOC4338404 (probable receptor-like protein kinase At1g80640)
- LOC9268640 (probable receptor-like protein kinase At1g80640)

Protein modification > phosphorylation > TKL protein kinase superfamily > receptor-like protein kinase (RLCK-XI) (3):
LOC4345150, LOC4332271, LOC4348223

Protein modification > phosphorylation > TKL protein kinase superfamily > receptor-like protein kinase (RLCK-XII) (4):
LOC4331518, LOC4334630, LOC4349455, LOC9270011

Protein modification > phosphorylation > TKL protein kinase superfamily > receptor-like protein kinase (RLCK-XIII) (5):
LOC4328023, LOC4330151, LOC4331375, LOC4336539, LOC9270984

Protein modification > phosphorylation > TKL protein kinase superfamily > receptor-like protein kinase (RLCK-XV) (3):
LOC107276656 LOC4328540 LOC4340247

Protein modification > phosphorylation > TKL protein kinase superfamily > receptor-like protein kinase (RLCK-Os) (4):
- LOC4340625 (G-type lectin S-receptor-like serine/threonine-protein kinase SD2-5)
- LOC4337254 (rust resistance kinase Lr10)
- LOC4350424 (LEAF RUST 10 DISEASE-RESISTANCE LOCUS RECEPTOR-LIKE PROTEIN KINASE-like 2.2)
- LOC4342369 (G-type lectin S-receptor-like serine/threonine-protein kinase At1g34300)

Protein modification > phosphorylation > TKL protein kinase superfamily > protein kinase (DLSV) (11):
LOC9269730, LOC9271600, LOC4350895, LOC4350063, LOC9271404, LOC4350061, OsRLCK144, OsRLCK338, LOC4350268, LOC4350062, LOC4348258

Protein modification > phosphorylation > TKL protein kinase superfamily > protein kinase (LRR-V) (7):
LOC4328233 LOC4347845 LOC4331852 LOC4343918 LOC4328602 LOC4348521 LOC4328571

Protein modification > phosphorylation > TKL protein kinase superfamily > LRR-VI protein kinase families (10):
- LOC4325509 (protein MALE DISCOVERER 2)
- LOC4327094 (protein MALE DISCOVERER 2)
- LOC4332528 (probable inactive receptor-like protein kinase At3g56050)
- LOC4338509 (probable inactive receptor-like protein kinase At3g56050)
- LOC4339075 (protein MALE DISCOVERER 2)
- LOC4339596 (protein MALE DISCOVERER 2)
- LOC4342487 (probable inactive leucine-rich repeat receptor-like protein kinase At3g03770)
- LOC4344381 (protein MALE DISCOVERER 2)
- LOC4350351 (probable inactive leucine-rich repeat receptor-like protein kinase At3g03770)
- LOC4351262 (protein MALE DISCOVERER 2)

Protein modification > phosphorylation > TKL protein kinase superfamily > protein kinase (LRR-VII) (8):
LOC4327614, LOC4328844, LOC4331481, LOC4339111, LOC4341238, LOC4345155, LOC9272367, XIAO

Protein modification > phosphorylation > TKL protein kinase superfamily > LRR-VIII protein kinase families (18):
- LOC107275616 (probable LRR receptor-like serine/threonine-protein kinase At1g56140)
- LOC4325243 (probable LRR receptor-like serine/threonine-protein kinase At1g06840)
- LOC4327487 (leucine-rich repeat receptor protein kinase HPCA1)
- LOC4332725 (leucine-rich repeat receptor protein kinase HPCA1)
- LOC4336997 (uncharacterized LOC4336997)
- LOC4337001 (uncharacterized LOC4337001)
- LOC4338232 (probable LRR receptor-like serine/threonine-protein kinase At1g56140)
- LOC4338366 (leucine-rich repeat receptor protein kinase HPCA1)
- LOC4339142 (leucine-rich repeat receptor protein kinase HPCA1)
- LOC4344914 (probable LRR receptor-like serine/threonine-protein kinase At1g56140)
- LOC4344916 (probable LRR receptor-like serine/threonine-protein kinase At1g56130)
- LOC4350184 (leucine-rich repeat receptor protein kinase HPCA1)
- LOC4351777 (leucine-rich repeat receptor protein kinase HPCA1)
- LOC9267172 (probable LRR receptor-like serine/threonine-protein kinase At1g06840)
- LOC9272054 (probable LRR receptor-like serine/threonine-protein kinase At1g06840)
- Os04g0616500
- Os05g0258400
- OSJNBa0093O08.1

Protein modification > phosphorylation > TKL protein kinase superfamily > protein kinase (LRR-IX) (3):
LOC4350438, LOC4337467, LOC4333912

Identifier: 18.4.1
Parent bin: Protein modification > phosphorylation
Child terms with annotated genes: Protein modification > phosphorylation > TKL protein kinase superfamily > protein kinase (LRR-I) (5); Protein modification > phosphorylation > TKL protein kinase superfamily > LRR-X protein kinase families (29); Protein modification > phosphorylation > TKL protein kinase superfamily > protein kinase (LRR-XI) (20); Protein modification > phosphorylation > TKL protein kinase superfamily > protein kinase (LRR-XII) (48); Protein modification > phosphorylation > TKL protein kinase superfamily > LRR-XIII protein kinase families (6); Protein modification > phosphorylation > TKL protein kinase superfamily > protein kinase (LRR-XIV) (3); Protein modification > phosphorylation > TKL protein kinase superfamily > protein kinase (LRR-XV) (6); Protein modification > phosphorylation > TKL protein kinase superfamily > protein kinase (CrlRLK1) (17); Protein modification > phosphorylation > TKL protein kinase superfamily > protein kinase (DUF26) (33); Protein modification > phosphorylation > TKL protein kinase superfamily > protein kinase (Extensin) (5); Protein modification > phosphorylation > TKL protein kinase superfamily > protein kinase (L-lectin) (51); Protein modification > phosphorylation > TKL protein kinase superfamily > protein kinase (LRR-II) (9); Protein modification > phosphorylation > TKL protein kinase superfamily > protein kinase (LRK10-1-like) (5); Protein modification > phosphorylation > TKL protein kinase superfamily > protein kinase (LysM) (8); Protein modification > phosphorylation > TKL protein kinase superfamily > protein kinase (PERK) (13); Protein modification > phosphorylation > TKL protein kinase superfamily > protein kinase (RKF3) (3); Protein modification > phosphorylation > TKL protein kinase superfamily > G-Lectin protein kinase families (71); Protein modification > phosphorylation > TKL protein kinase superfamily > protein kinase (WAK/WAKL) (90); Protein modification > phosphorylation > TKL protein kinase superfamily > protein kinase (Crinkly-like) (5); Protein modification > phosphorylation > TKL protein kinase superfamily > protein kinase (C-Lectin) (1); Protein modification > phosphorylation > TKL protein kinase superfamily > protein kinase (Thaumatin) (2); Protein modification > phosphorylation > TKL protein kinase superfamily > URK kinase families (4); Protein modification > phosphorylation > TKL protein kinase superfamily > protein kinase (LRR-III) (23); Protein modification > phosphorylation > TKL protein kinase superfamily > protein kinase (MAP3K-RAF) (38); Protein modification > phosphorylation > TKL protein kinase superfamily > MLK protein kinase families (4); Protein modification > phosphorylation > TKL protein kinase superfamily > protein kinase (PERK-related) (2); Protein modification > phosphorylation > TKL protein kinase superfamily > receptor-like protein kinase (RLCK-II) (1); Protein modification > phosphorylation > TKL protein kinase superfamily > receptor-like protein kinase (RLCK-IV) (4); Protein modification > phosphorylation > TKL protein kinase superfamily > receptor-like protein kinase (RLCK-V) (12); Protein modification > phosphorylation > TKL protein kinase superfamily > receptor-like protein kinase (RLCK-VI) (8); Protein modification > phosphorylation > TKL protein kinase superfamily > RLCK-VII receptor-like protein kinase families (49); Protein modification > phosphorylation > TKL protein kinase superfamily > RLCK-VIII receptor-like protein kinase families (8); Protein modification > phosphorylation > TKL protein kinase superfamily > RLCK-IX receptor-like protein kinase families (19); Protein modification > phosphorylation > TKL protein kinase superfamily > protein kinase (LRR-IV) (3); Protein modification > phosphorylation > TKL protein kinase superfamily > receptor-like protein kinase (RLCK-X) (2); Protein modification > phosphorylation > TKL protein kinase superfamily > receptor-like protein kinase (RLCK-XI) (3); Protein modification > phosphorylation > TKL protein kinase superfamily > receptor-like protein kinase (RLCK-XII) (4); Protein modification > phosphorylation > TKL protein kinase superfamily > receptor-like protein kinase (RLCK-XIII) (5); Protein modification > phosphorylation > TKL protein kinase superfamily > receptor-like protein kinase (RLCK-XV) (3); Protein modification > phosphorylation > TKL protein kinase superfamily > receptor-like protein kinase (RLCK-Os) (4); Protein modification > phosphorylation > TKL protein kinase superfamily > protein kinase (DLSV) (11); Protein modification > phosphorylation > TKL protein kinase superfamily > protein kinase (LRR-V) (7); Protein modification > phosphorylation > TKL protein kinase superfamily > LRR-VI protein kinase families (10); Protein modification > phosphorylation > TKL protein kinase superfamily > protein kinase (LRR-VII) (8); Protein modification > phosphorylation > TKL protein kinase superfamily > LRR-VIII protein kinase families (18); Protein modification > phosphorylation > TKL protein kinase superfamily > protein kinase (LRR-IX) (3)
